Salmonella enterica subsp. enterica serovar Enteritidis SEE1

Carbohydrate-active enzymes of this genome, by CAZy family (locus or protein name [GenBank protein]).
Taxonomy ID: 149539
Lineage: cellular organisms; Bacteria; Pseudomonadati; Pseudomonadota; Gammaproteobacteria; Enterobacterales; Enterobacteriaceae; Salmonella; Salmonella enterica; Salmonella enterica subsp. enterica
Glycoside Hydrolases (GH) in 47 proteins; GlycosylTransferases (GT) in 42 proteins; Carbohydrate Esterases (CE) in 3 proteins; Carbohydrate-Binding Modules (CBM) in 12 proteins

GH1 (2): SEE1_18600 [AKR61946.1]; SEE1_14980 [AKR61286.1]
GH3 (2): SEE1_09535 [AKR60273.1]; SEE1_10945 [AKR60537.1]
GH4 (2): SEE1_08935 [AKR60163.1]; SEE1_21100 [AKR62381.1]
GH8 (1): SEE1_17795 [AKR61798.1]
GH13 (4): SEE1_05395 [AKR59516.1]; SEE1_07730 [AKR59941.1]; SEE1_21785 [AKR62505.1]; SEE1_18055 (MalS) [AKR61845.1]
GH18+CBM5 (1): SEE1_00090 [AKR58527.1]
GH19 (1): SEE1_05985 (fragment) [AKR59619.1]
GH19+CBM73 (1): SEE1_01200 [AKR58740.1]
GH23 (5): SEE1_06380 [AKR59690.1]; SEE1_22475 [AKR62620.1]; SEE1_15285 (MltC) [AKR61344.1]; SEE1_12930 [AKR60914.1]; SEE1_14070 [AKR61117.1]
GH23+CBM50+CBM50 (1): SEE1_01335 (MltD) [AKR58761.1]
GH24 (3): SEE1_05915 [AKR59611.1]; SEE1_17735 (fragment) [AKR61786.1]; SEE1_13380 [AKR60992.1]
GH31 (3): SEE1_00210 [AKR58550.1]; SEE1_18475 [AKR61925.1]; SEE1_19740 [AKR62138.1]
GH33 (1): SEE1_09295 [AKR60231.1]
GH37 (2): SEE1_06395 (TreA) [AKR59693.1]; SEE1_17725 (TreF) [AKR61784.1]
GH43 (1): SEE1_00765 [AKR58655.1]
GH73 (2): SEE1_18045 [AKR61844.1]; SEE1_09675 (FlgJ) [AKR60299.1]
GH77 (1): SEE1_17285 (MalQ) [AKR61704.1]
GH102 (1): SEE1_14650 (MltA) [AKR61226.1]
GH103 (1): SEE1_13835 [AKR61072.1]
GH105 (1): SEE1_05655 [AKR59563.1]
GH108 (2): SEE1_07215 [AKR59847.1]; SEE1_00080 [AKR58525.1]
GH127 (1): SEE1_18130 [AKR61860.1]
GH186 (2): SEE1_09835 (MdoG) [AKR60330.1]; SEE1_07390 (MdoD) [AKR59879.1]
GHnc (1): SEE1_09585 [AKR60282.1]
GT1 (1): SEE1_13535 [AKR61019.1]
GT2 (10): SEE1_12045 (fragment) [AKR60746.1]; SEE1_17805 (BcsA) [AKR61800.1]; SEE1_10545 [AKR60460.1]; SEE1_11545 [AKR60649.1]; SEE1_09830 [AKR60329.1]; SEE1_10535 [AKR60458.1]; SEE1_10670 [AKR60484.1]; SEE1_18270 [AKR61887.1]; SEE1_02725 [AKR59023.1]; SEE1_10690 [AKR60488.1]
GT4 (6): SEE1_18305 [AKR61894.1]; SEE1_18345 [AKR61901.1]; SEE1_10540 [AKR60459.1]; SEE1_10645 [AKR60479.1]; SEE1_18330 [AKR61899.1]; SEE1_10615 [AKR60473.1]
GT5 (1): SEE1_17390 (GlgA) [AKR61722.1]
GT8 (2): SEE1_18320 [AKR61897.1]; SEE1_18325 [AKR61898.1]
GT9 (3): SEE1_18290 [AKR61891.1]; SEE1_18295 [AKR61892.1]; SEE1_18350 [AKR61902.1]
GT19 (1): SEE1_01180 (LpxB) [AKR58736.1]
GT20 (1): SEE1_05570 [AKR59546.1]
GT26 (1): SEE1_19315 [AKR62067.1]
GT28 (1): SEE1_00655 (MurG) [AKR58633.1]
GT30 (1): SEE1_18355 [AKR61903.1]
GT35 (2): SEE1_17385 [AKR61721.1]; SEE1_17290 [AKR61705.1]
GT51 (4): SEE1_17185 (MrcA) [AKR61686.1]; SEE1_16345 (MtgA) [AKR61537.1]; SEE1_12750 [AKR60880.1]; SEE1_00980 (MrcB) [AKR58696.1]
GT56 (1): SEE1_19305 [AKR62065.1]
GT73 (1): SEE1_18310 [AKR61895.1]
GT83 (1): SEE1_11560 (ArnT) [AKR60652.1]
GT119 (2): SEE1_00650 [AKR58632.1]; SEE1_03095 [AKR59095.1]
GT120 (1): SEE1_19310 [AKR62066.1]
GT121 (1): SEE1_18300 [AKR61893.1]
GTnc (1): SEE1_10680 [AKR60486.1]
CE8 (1): SEE1_03780 [AKR59209.1]
CE9 (1): SEE1_03320 (NagA) [AKR59128.1]
CE11 (1): SEE1_00685 (LpxC) [AKR58639.1]
CBM34+GH13 (1): SEE1_01960 [AKR58877.1]
CBM48+GH13 (4): SEE1_17405 [AKR61725.1]; SEE1_17400 [AKR61724.1]; SEE1_07735 [AKR59942.1]; SEE1_07725 [AKR59940.1]
CBM50 (4): SEE1_05760 [AKR59583.1]; SEE1_14910 [AKR62744.1]; SEE1_14310 (NlpD) [AKR61162.1]; SEE1_13650 [AKR61040.1]